Phenylalanine, tyrosine and tryptophan biosynthesis - Bactrocera oleae (olive fruit fly)
KEGG pathway bod00400
Organism: Bactrocera oleae (olive fruit fly) (Eukaryotes > Animals > Insects > Diptera)
Projected from a reference pathway through KEGG orthologs, so not all of it need apply to this organism.
Class: Metabolism > Amino acid metabolism

[Reactions]
Phenylpyruvate <=> L-Phenylalanine. L-Phenylalanine + 2-Oxoglutarate <=> Phenylpyruvate + L-Glutamate (R00694, EC 2.6.1.1, 2.6.1.5). Catalysed by tyrosine aminotransferase: Tat (118679740); aspartate aminotransferase, cytoplasmic: Got1 (106620392); aspartate aminotransferase, mitochondrial: 106617101, 106617105.
3-(4-Hydroxyphenyl)pyruvate <=> L-Tyrosine. L-Tyrosine + 2-Oxoglutarate <=> 3-(4-Hydroxyphenyl)pyruvate + L-Glutamate (R00734, EC 2.6.1.1, 2.6.1.5). Catalysed by tyrosine aminotransferase: Tat; aspartate aminotransferase, cytoplasmic: Got1; aspartate aminotransferase, mitochondrial: 106617101, 106617105.
L-Phenylalanine => L-Tyrosine. Tetrahydrobiopterin + L-Phenylalanine + Oxygen <=> Dihydrobiopterin + L-Tyrosine + H2O (R01795, EC 1.14.16.1). Catalysed by phenylalanine-4-hydroxylase: Hn (106621713).
